RNA processing > RNA modification > tRNA maturation > tRNA thiolation CTU1-URM1 pathway > sulfur carrier protein (URM1)
Marchantia polymorpha, MapMan bin assignment (MapMan store resource 538)

Identifier: 16.2.4.13.2
Parent bin: RNA processing > RNA modification > tRNA maturation > tRNA thiolation CTU1-URM1 pathway

Genes assigned to this bin (1):
- mapoly0004s0131
